Exopolysaccharide biosynthesis - Paenibacillus polygoni
KEGG pathway ppog00543
Organism: Paenibacillus polygoni (Prokaryotes > Bacteria > Bacilli > Paenibacillus)
Projected from a reference pathway through KEGG orthologs, so not all of it need apply to this organism.
Class: Metabolism > Glycan biosynthesis and metabolism

Genes:
* QPK24_21775: MraY family glycosyltransferase [K02851; EC 2.7.8.33, 2.7.8.35]
* cysE (QPK24_21275): serine O-acetyltransferase [K00640; EC 2.3.1.30]
